A KEGG organism pathway
Organism: Kwoniella shandongensis (Eukaryotes > Fungi > Basidiomycetes > Tremellomycetes)
Genes are placed on KEGG's reference pathway by orthology. The organism may not use every step.
Only part of this genome's gene assignments is listed here.

Reaction sequence 1
1. L-Glutamate => L-Glutamyl 5-phosphate. ATP + L-Glutamate <=> ADP + L-Glutamyl 5-phosphate (R00239, EC 2.7.2.11). Catalysed by glutamate 5-kinase: CI109_100771 (43590347).
2. L-Glutamyl 5-phosphate => L-Glutamate 5-semialdehyde. L-Glutamate 5-semialdehyde + Orthophosphate + NADP+ <=> L-Glutamyl 5-phosphate + NADPH + H+ (R03313, EC 1.2.1.41). Catalysed by glutamate-5-semialdehyde dehydrogenase: CI109_104900 (43591909).
3. L-Glutamate 5-semialdehyde <=> (S)-1-Pyrroline-5-carboxylate. L-Glutamate 5-semialdehyde <=> (S)-1-Pyrroline-5-carboxylate + H2O (R03314). Non-enzymatic.
4. (S)-1-Pyrroline-5-carboxylate <=> L-Proline. L-Proline + NADP+ <=> (S)-1-Pyrroline-5-carboxylate + NADPH + H+ (R01251, EC 1.5.1.2). Catalysed by pyrroline-5-carboxylate reductase: CI109_105833 (43591024).

Reaction sequence 2
1. L-Arginine => L-Ornithine. L-Arginine + H2O <=> L-Ornithine + Urea (R00551, EC 3.5.3.1). Catalysed by arginase: CI109_103759 (43585845).
2. L-Ornithine => Putrescine. L-Ornithine <=> Putrescine + CO2 (R00670, EC 4.1.1.17). Catalysed by ornithine decarboxylase: CI109_102383 (43588595).

Reaction sequence 3 (genes listed for only part of it)
1. L-Ornithine <=> L-Glutamate 5-semialdehyde. L-Ornithine + 2-Oxoglutarate <=> L-Glutamate 5-semialdehyde + L-Glutamate (R00667, EC 2.6.1.13). Catalysed by ornithine--oxo-acid transaminase: CI109_101541 (43586628).
2. L-Glutamate 5-semialdehyde <=> (S)-1-Pyrroline-5-carboxylate. L-Glutamate 5-semialdehyde <=> (S)-1-Pyrroline-5-carboxylate + H2O (R03314). Non-enzymatic.
3. (S)-1-Pyrroline-5-carboxylate <=> L-Proline. L-Proline + NAD+ <=> (S)-1-Pyrroline-5-carboxylate + NADH + H+ (R01248, EC 1.5.1.2). Catalysed by pyrroline-5-carboxylate reductase: CI109_105833. Alternatively: Reaction R01251 (CI109_105833), as in step 4 of reaction sequence 1.
4. L-Proline => (S)-1-Pyrroline-5-carboxylate. Reaction R01253.

Further reactions
* S-Adenosyl-L-methionine => S-Adenosylmethioninamine. S-Adenosyl-L-methionine + H+ <=> S-Adenosylmethioninamine + CO2 (R00178, EC 4.1.1.50). Catalysed by S-adenosylmethionine decarboxylase: CI109_101948 (43590685).
* S-Adenosylmethioninamine + Putrescine => Spermidine. S-Adenosylmethioninamine + Putrescine <=> 5'-Methylthioadenosine + Spermidine (R01920, EC 2.5.1.16). Catalysed by spermidine synthase / saccharopine dehydrogenase (NADP+, L-glutamate-forming): CI109_103729 (43585877).
* N4-Acetylaminobutanal => 4-Acetamidobutanoate. N4-Acetylaminobutanal + NAD+ + H2O <=> 4-Acetamidobutanoate + NADH + H+ (R05050, EC 1.2.1.3). Catalysed by aldehyde dehydrogenase (NAD+): CI109_105453 (43587474), CI109_102735 (43590239), CI109_105370 (43591624); aldehyde dehydrogenase family 7 member A1: CI109_105040 (43589659).
* 4-Guanidinobutanamide => 4-Guanidinobutanoate. 4-Guanidinobutanamide + H2O <=> 4-Guanidinobutanoate + Ammonia (R03180, EC 3.5.1.4). Catalysed by amidase: CI109_104633 (43590096), CI109_102772 (43590204).
* 4-Aminobutyraldehyde => 4-Aminobutanoate. 4-Aminobutyraldehyde + NADP+ + H2O <=> 4-Aminobutanoate + NADPH + H+ (R01986, EC 1.2.1.3). Catalysed by aldehyde dehydrogenase (NAD+): CI109_105453, CI109_102735, CI109_105370; aldehyde dehydrogenase family 7 member A1: CI109_105040.
* 4-Aminobutyraldehyde => 4-Aminobutanoate. 4-Aminobutyraldehyde + NAD+ + H2O <=> 4-Aminobutanoate + NADH + H+ (R02549, EC 1.2.1.3). Catalysed by aldehyde dehydrogenase (NAD+): CI109_105453, CI109_102735, CI109_105370; aldehyde dehydrogenase family 7 member A1: CI109_105040.
* Creatinine => N-Methylhydantoin. Creatinine + H2O <=> N-Methylhydantoin + Ammonia (R02922, EC 3.5.4.21). Catalysed by cytosine/creatinine deaminase: CI109_105119 (43587258).
* L-1-Pyrroline-3-hydroxy-5-carboxylate => Hydroxyproline. Hydroxyproline + NAD+ <=> L-1-Pyrroline-3-hydroxy-5-carboxylate + NADH + H+ (R03291, EC 1.5.1.2). Catalysed by pyrroline-5-carboxylate reductase: CI109_105833.
* L-1-Pyrroline-3-hydroxy-5-carboxylate => Hydroxyproline. Hydroxyproline + NADP+ <=> L-1-Pyrroline-3-hydroxy-5-carboxylate + NADPH + H+ (R03293, EC 1.5.1.2). Catalysed by pyrroline-5-carboxylate reductase: CI109_105833.
* L-erythro-4-Hydroxyglutamate => (4R)-4-Hydroxy-2-oxoglutarate. L-erythro-4-Hydroxyglutamate + 2-Oxoglutarate <=> (4R)-4-Hydroxy-2-oxoglutarate + L-Glutamate (R05052, EC 2.6.1.1). Catalysed by aspartate aminotransferase, mitochondrial: CI109_105367 (43591629), CI109_105348 (43592224).
* (4R)-4-Hydroxy-2-oxoglutarate => Glyoxylate + Pyruvate. (4R)-4-Hydroxy-2-oxoglutarate <=> Pyruvate + Glyoxylate (R00471, EC 4.1.3.16). Catalysed by 4-hydroxy-2-oxoglutarate aldolase: CI109_102434 (43588545).
* D-Proline => 1-Pyrroline-2-carboxylate. D-Proline + Oxygen <=> 1-Pyrroline-2-carboxylate + Hydrogen peroxide (R02894, EC 1.4.3.3). Catalysed by D-amino-acid oxidase: CI109_104507 (43592083).

Other genes on the map
* CI109_107061 (43591761): guanidinobutyrase / D-arginase [K25365; EC 3.5.3.7, 3.5.3.10]
* CI109_102004 (43591852): guanidinobutyrase / D-arginase [K25365; EC 3.5.3.7, 3.5.3.10]

This pathway is Arginine and proline metabolism - Kwoniella shandongensis.
KEGG pathway ksn00330
Class: Metabolism > Amino acid metabolism

Modules complete in this genome
* Polyamine biosynthesis, arginine => ornithine => putrescine (M00134)
* Proline biosynthesis, glutamate => proline (M00015)
